# Protein modification > lipidation > N-terminal myristoylation > N-myristoyltransferase

Organism: Lupinus albus
Source: MapMan bin assignment (PLAZA 5.0)

Genes assigned to this bin (4):
- Lalb_Chr08g0232391
- Lalb_Chr15g0079351
- Lalb_Chr18g0048271
- Lalb_Chr23g0276461

Identifier: 18.3.1.1
Parent bin: Protein modification > lipidation > N-terminal myristoylation
